Vesicle trafficking > post-Golgi trafficking > vesicle tethering > HOPS/CORVET tethering complexes > component VPS16/VCL1
Spirodela polyrhiza, MapMan bin assignment (PLAZA 5.0)

Identifier: 22.3.4.9.2
Parent bin: Vesicle trafficking > post-Golgi trafficking > vesicle tethering > HOPS/CORVET tethering complexes

Genes assigned to this bin (1):
- Spipo25G0001900
